# RNA polymerase - Nocardia sp. CS682
KEGG pathway noz03020
Organism: Nocardia sp. CS682 (Prokaryotes > Bacteria > Actinomycetota > Nocardia)
Projected from a reference pathway through KEGG orthologs, so not all of it need apply to this organism.
Class: Genetic Information Processing > Transcription

## Genes
* DMB37_17180: DNA-directed RNA polymerase subunit beta [K03043; EC 2.7.7.6]
* DMB37_37570: DNA-directed RNA polymerase subunit beta [K03043; EC 2.7.7.6]
* DMB37_17175: DNA-directed RNA polymerase subunit beta' [K03046; EC 2.7.7.6]
* DMB37_25700: DNA-directed RNA polymerase subunit alpha [K03040; EC 2.7.7.6]
* DMB37_07250: DNA-directed RNA polymerase subunit omega [K03060; EC 2.7.7.6]
